Gut microbiome atlas model msp_1484: Glutathione metabolism
Organism: unclassified Clostridiales 6 (metagenomic species pangenome msp_1484)
4 reactions.
The model file names no subsystems; reactions are grouped by the subsystem or pathway that their identifiers have in BiGG, VMH, KEGG or MetaCyc, so a group may be only a fragment of its pathway.

1. glutathione hydralase (periplasmic) (rxn00350), EC 2.3.2.2, 3.4.11.4
   H2O + GSH <-> L-Glutamate + Cys-Gly  (cytosol)

2. membrane alanyl aminopeptidase (rxn00650), EC 3.4.11.2, 3.4.11.1, 3.4.11.23, 3.4.13.3
   H2O + Cys-Gly <-> Glycine + L-Cysteine  (cytosol)

3. (5-Glutamyl)-peptide:amino-acid 5-glutamyltransferase (rxn05952), EC 2.3.2.2
   GSH + L-Amino acid <-> Cys-Gly + (5-L-Glutamyl)-L-amino acid  (cytosol)

4. S-adenosylmethioninamine:cadaverine 3-aminopropyltransferase (rxn12049), EC 2.5.1.16
   S-Adenosylmethioninamine + Cadaverine -> H+ + 5-Methylthioadenosine + Aminopropylcadaverine  (cytosol)